DNA IR-double strand breaks and cellular response via ATM (part 1 of 3)
Organism: Bos taurus. WikiPathways WP3959.
This pathway was inferred from Homo sapiens pathway WP3959.gpml (WP3959_r141129) with a 94.0% conversion rate.
Classified as: disease of cellular proliferation; altered double-strand DNA repair pathway; altered programmed cell death pathway; pathway pertinent to DNA replication and repair, cell cycle, maintenance of genomic integrity, RNA and protein biosynthesis

Wide-ranging correlations are found between the initial physical features of radiation exposure and the possibility of biological consequences. These persist even with the chain of physical, chemical and biological processes that eliminate the majority of the early damage.

Ionizing radiations (IRs) generate hundreds of different simple chemical products in DNA as well multitudes of clustered combinations. The simple products, including single-strand breaks (SSBs), tend to correlate poorly with biological effectiveness. However, when IR produce double-strand breaks (DSBs) in DNA it comes a large rise in relative biological response to cellular damage. In general terms, IRs produce a wide variety of DNA lesions and DSBs are considered to be the major actor responsible for cell death. If unrepaired or improperly repaired, DSBs contribute to chromosomal aberrations, which may lead to human disorders including cancer. The accurate preservation of chromosome continuity in human cells during either DNA replication or repair is critical for preventing the conversion of normal cells to an oncogenic status.

The production of DSBs can be quantified by biochemical techniques, e.g., pulsed field gel electrophoresis (PFGE) and cell imaging, either globally or damage specific, through immunostaining of marker proteins or recruitment of fluorescent proteins to the DNA breaks.

In vertebrate cells, the elimination of DSBs with minimal nucleotide sequence change involves the spatiotemporal orchestration of an apparently endless number of proteins ranging, according to their action, from the nucleotide level to nucleosome organization and chromosome architecture. DSBs trigger a multitude of post-translational modifications that alter both, catalytic activities and the specificity of protein interactions including: phosphorylation, methylation, ubiquitylation, acetylation, and SUMOylation, followed by the turnaround of these changes as repair has been completed.

In mammalian cells, the formation of DSBs initiates a massive global cellular response, either checkpoint signaling and repair or cell death (apoptosis). A major role is that of the MRN (MRE11/RAD50/NBS1) complex binding to DSBs and facilitating the activation of ATM (Ataxia Telangiectasia Mutated) protein, a key PI3K (Phosphatidylinositol 3-kinase) related kinase in the DNA damage response (DDR). At the break site, ATM autophosphorylates, allowing its activation and the following phosphorylation of several substrates in the surrounding chromatin.
The following pathway diagrams the early events of the cellular response after DSBs by IR through the activation of ATM in human cells.

How the pathway is wired (the order is not curated; it follows the arrows of the diagram):
1. RAD50 [nucleus] catalyses MRE11:RAD50:NBN complex
2. MRE11:RAD50:NBN complex -> [DNA repair] (dashed line)
3. MRE11:RAD50:NBN complex stimulates ATM [nucleus] (PMID 15064416)
4. MRE11:RAD50:NBN complex -> [Damage processing] (dashed line)
5. ATM [nucleus] stimulates DCLRE1C [nucleus] (PMID 15468306, 15456891)
6. ATM [nucleus] stimulates RAD17 [nucleus] (PMID 11418864, 11687627)
7. ATM [nucleus] stimulates RAD9A [nucleus] (PMID 11278446)
8. ATM [nucleus] stimulates TERF2 [nucleus] (PMID 16223874)
9. ATM [nucleus] stimulates NABP2 [nucleus] (PMID 18449195)
10. ATM [nucleus] stimulates FANCD2 [nucleus] (PMID 12612651)
11. ATM [nucleus] -| UPF1 [nucleus] (PMID 18158334)
12. ATM [nucleus] stimulates SMC3 [nucleus] (PMID 18442975)
13. ATM [nucleus] -> ATM (dashed line; PMID 20932475)
14. ATM [nucleus] stimulates NBN [nucleus] (PMID 12861053, 12814430)
15. ATM [nucleus] stimulates SMC1A [nucleus] (PMID 11877376)
16. ATM [nucleus] stimulates RIF1 (PMID 18077418, 15342490)
17. ATM [nucleus] stimulates CHEK2 [nucleus] (PMID 10973490, 9836640, 11298456)
18. ATM [nucleus] stimulates H2AC1 [nucleus] (PMID 16531125, 18285803)
19. ATM [nucleus] stimulates ATF2 [nucleus] (PMID 15916964)
20. ATM [nucleus] stimulates CHEK1 [nucleus] (PMID 17525332, 11252893)
21. ATM [nucleus] stimulates MDC1 [nucleus] (PMID 18006705)
22. ATM [nucleus] stimulates E2F1 [nucleus] (stimulated by MCPH1 [nucleus]; PMID 11459832, 18660752)
23. ATM [nucleus] stimulates BRCA1 [nucleus] (stimulated by MCPH1 [nucleus]; PMID 11278964, 1055055)
24. ATM [nucleus] stimulates ABL1 [nucleus] (PMID 9168116, 15686624)
25. ATM [nucleus] stimulates RASSF1 (PMID 19962312)
26. ATM [nucleus] stimulates TP53 [nucleus] (SPIKE 00006; PMID 9733514, 9733515, 9843217)
27. ATM [nucleus] -| MDM2 [nucleus] (PMID 11331603, 10611322)
28. ATM [nucleus] stimulates PRKDC [nucleus] (PMID 17189255)
29. ATM [nucleus] -| EXO1 [nucleus] (PMID 20019063)
30. ATM [nucleus] -| TRIM28 [nucleus] (PMID 17942393, 20424263)
31. DCLRE1C [nucleus] -> [DNA repair] (dashed line; PMID 15811628, 15936993)
32. RAD17 [nucleus] -> [Cell cycle checkpoint activation] (dashed line; PMID 11687627, 15538388, 15235112)
33. RAD9A [nucleus] -> [Cell cycle checkpoint activation] (dashed line; PMID 10713044, 21659603)
34. TERF2 [nucleus] -> [DNA repair] (dashed line; PMID 20655466)
35. NABP2 [nucleus] -> [DNA repair] (dashed line; PMID 19605351, 19683501)
36. NABP2 [nucleus] -> [G2/M-phase checkpoint] (dashed line)
37. FANCD2 [nucleus] -> 2xBRCA2 complex (dashed line)
38. 2xBRCA2 complex -> [DNA repair] (dashed line)
39. UPF1 [nucleus] -> [mRNA nonsense-mediated decay (NMD)] (dashed line; PMID 21145460, 11163187, 10999600)
40. SMC3 [nucleus] catalyses Cohesin [nucleus] (PMID 20634189, 16810316, 21699228, 17273969)
41. Cohesin [nucleus] -> [Intra-S-phase checkpoint mediated arrest of cell cycle progression] (dashed line; PMID 16810316)
42. ATM modifies TRAF6 (PMID 21872579, 20932475)
43. TRAF6 -> ATM:TRAF6 complex
44. ATM:TRAF6 complex -> [NFkB activation] (dashed line; PMID 20932475, 21245467)
45. [NFkB activation] -> [Cell survival] (dashed line)
46. NBN [nucleus] -> MRE11:RAD50:NBN complex (dashed line)
47. NBN [nucleus] catalyses MRE11:RAD50:NBN complex
48. SMC1A [nucleus] catalyses Cohesin [nucleus] (PMID 18832153, 11877376, 21056556)
49. RIF1 -> [Intra-S-phase checkpoint mediated arrest of cell cycle progression] (dashed line; PMID 15342490)
50. CHEK2 [nucleus] stimulates BRCA1 [nucleus] (PMID 10724175)
51. CHEK2 [nucleus] -| CDC25C [nucleus] (PMID 10681541)
52. BRCA1 [nucleus] -| ABL1 [nucleus] (PMID 12919958)
53. BRCA1 [nucleus] -> [G2/M-phase checkpoint] (dashed line; PMID 11836499)
54. ABL1 [nucleus] -| PRKDC [nucleus] (PMID 9295282, 9109492, 15686624)
55. PRKDC [nucleus] -| TRIM28 [nucleus] (PMID 19444312)
56. PRKDC [nucleus] -> [Damage processing] (dashed line; PMID 14734805, 9435225, 9679063)
57. CDC25C [nucleus] -> [M-Phase progression] (dashed line; PMID 8119945)
58. H2AC1 [nucleus] -> MCPH1 [nucleus] (dashed line)
59. H2AC1 [nucleus] catalyses H2AC1:MDC1 complex
60. H2AC1 [nucleus] stimulates MDC1 [nucleus] (PMID 12607005)
61. H2AC1 [nucleus] stimulates MCPH1 [nucleus] (PMID 17599047)
62. MCPH1 [nucleus] -> [DNA repair] (dashed line; PMID 12046007, 15220350, 15199523)
63. H2AC1:MDC1 complex -> RNF8 [nucleus] (dashed line; PMID 18001824)
64. H2AC1:MDC1 complex stimulates BLM [nucleus] + DNA DSBs [nucleus] (PMID 18644834)
65. H2AC1:MDC1 complex stimulates NBN [nucleus] (PMID 17963495)
66. H2AC1:MDC1 complex stimulates ACTL6A:KAT5 complex (PMID 16904321)
67. H2AC1:MDC1 complex -> ACTL6A:KAT5 complex (dashed line; PMID 16904321)
68. RNF8 [nucleus] -> [DNA repair] (dashed line; PMID 18001824, 19203579, 18006705, 18001825, 21857671)
69. BLM [nucleus] -> [DNA repair] (dashed line; PMID 12019152)
70. BLM [nucleus] stimulates TP53 [nucleus] (PMID 15806145)
71. TP53 [nucleus] -| CDC25C [nucleus] (PMID 18431400)
72. TP53 [nucleus] is required for PCNA [nucleus] (PMID 7915517)
73. PCNA [nucleus] -> DNA polymerase delta tetramer [nucleus] (dashed line; PMID 9038370)
74. DNA polymerase delta tetramer [nucleus] -> [Damage processing] (dashed line)
75. ACTL6A:KAT5 complex -> [DNA repair] (dashed line)
76. ACTL6A:KAT5 complex stimulates ATM [nucleus] (PMID 17923702)
77. MDC1 [nucleus] stimulates RNF8 [nucleus] (PMID 18001824)
78. MDC1 [nucleus] catalyses H2AC1:MDC1 complex (PMID 15201865, 16377563)
79. MDC1 [nucleus] stimulates TP53BP1 [nucleus] (PMID 16009723)
80. TP53BP1 [nucleus] stimulates TP53 [nucleus] (PMID 17634560)
81. MCPH1 [nucleus] stimulates TP53BP1 [nucleus]
82. ATF2 [nucleus] -> MRE11:RAD50:NBN complex (dashed line)
83. ATF2 [nucleus] -> [Intra-S-phase checkpoint mediated arrest of cell cycle progression] (dashed line)
84. CHEK1 [nucleus] stimulates RAD51 [nucleus] (PMID 18285803)
85. CHEK1 [nucleus] -| CDC25C [nucleus] (PMID 10681541)
86. RAD51 [nucleus] stimulates RAD52 [nucleus] (PMID 10448035)
87. RAD52 [nucleus] -> [DNA repair] (dashed line)
88. RAD52 [nucleus] stimulates RAD51 [nucleus] (PMID 10448035)
89. E2F1 [nucleus] stimulates RAD51 [nucleus] (PMID 16223874)
90. E2F1 [nucleus] stimulates BRCA1 [nucleus] (stimulated by MCPH1 [nucleus]; PMID 18660752, 18319725)
91. E2F1 [nucleus] stimulates TP73 [nucleus] (PMID 11988839, 17488475)
92. TP73 [nucleus] -> [Apoptosis] (dashed line; PMID 18174154, 10203277)
93. RASSF1 stimulates STK3 (PMID 19962312, 17889669, 21199877)
94. STK3 stimulates LATS1 (PMID 15688006)
95. LATS1 stimulates YAP1 (PMID 18158288)
96. YAP1 stimulates TP73 [nucleus] (PMID 19788416, 17889669)
97. MDM2 [nucleus] -| KAT5 [nucleus] (PMID 16904321)
98. MDM2 [nucleus] -| TP53 [nucleus] (stimulated by TRIM28 [nucleus]; PMID 12167711, 15364927, 15838523, 20639885, 19579266)
99. MDM2 [nucleus] catalyses MDM2:ARF (CDKN2A) complex (PMID 16915296)
100. KAT5 [nucleus] stimulates ATM [nucleus] (PMID 16141325)
101. KAT5 [nucleus] catalyses ACTL6A:KAT5 complex
102. MDM2:ARF (CDKN2A) complex stimulates TP53 [nucleus] (PMID 16915296)
103. EXO1 [nucleus] -> [Damage processing] (dashed line; PMID 14636568, 11809771, 14676842)
104. DNA DSBs [nucleus] stimulates PARP1 [nucleus]
105. DNA DSBs [nucleus] is required for ATM [nucleus] (PMID 11454856, 10464290)
106. DNA DSBs [nucleus] stimulates H2AC1 [nucleus] (PMID 16288057)
107. PARP1 [nucleus] stimulates MRE11 [nucleus] (PMID 18025084)
108. PARP1 [nucleus] stimulates ATM [nucleus] (PMID 17459151, 18025084, 17428792)
109. MRE11 [nucleus] catalyses MRE11:RAD50:NBN complex
110. BRCA2 [nucleus] catalyses 2xBRCA2 complex
111. ATR [nucleus] stimulates FANCD2 [nucleus] (dashed line; PMID 16943440)
112. ATR [nucleus] stimulates CHEK1 [nucleus] (dashed line; PMID 10859164, 11090622, 15279789, 16431910, 12781359, 12766152, 16360315, 11390642, 15272308)
113. ATR [nucleus] stimulates BRCA1 [nucleus] (dashed line; PMID 12773400, 17478428, 20936109)
114. P (ATM) stimulates BID (PMID 16122425, 18662573, 16122426)
115. BID -> [Cell cycle checkpoint activation] (dashed line; PMID 14583606)
116. BID stimulates BAK1 (PMID 10950869)
117. BID -> BAX [mitochondria] (dashed line; PMID 15574335)
118. BAK1 -> [Apoptosis] (dashed line; PMID 17157251, 8521816)
119. BAX [mitochondria] stimulates APAF1 (PMID 11709054)
120. APAF1 modifies CASP9 (PMID 9488720, 9922454)
121. CASP9 => APAF1:CASP9 complex
122. APAF1:CASP9 complex stimulates CASP3 (PMID 9390557)
123. CASP3 -> [Apoptosis] (dashed line; PMID 10608812, 9660939, 11931755, 9351817, 10672017, 11053413, 7596430, 9751706)
124. ACTL6A [nucleus] stimulates ATM [nucleus] (PMID 16141325)
125. ACTL6A [nucleus] catalyses ACTL6A:KAT5 complex
126. CDK5 [nucleus] stimulates ATM [nucleus] (PMID 19151707)
127. HSF1 [nucleus] stimulates PRKDC [nucleus] (PMID 12919958)
128. ARF (CDKN2A) [nucleus] catalyses MDM2:ARF (CDKN2A) complex (PMID 16915296)
129. ARF (CDKN2A) [nucleus] -> [Cell cycle arrest at G1 & G2] (dashed line)

Members (54): ATR, MCPH1, TP73, RAD51, BAX, ATM, E2F1, EXO1, KAT5, TP53BP1, STK3, RASSF1, SMC3, PRKDC, MRE11, PCNA, HSF1, MDC1, ACTL6A, CHEK1, APAF1, TP53, DCLRE1C, TRAF6, TERF2, UPF1, CASP9, CDK5, MDM2, BLM, RAD50, NBN, RAD52, NABP2, RAD17, BAK1, PARP1, BRCA2, CHEK2, TRIM28, SMC1A, LATS1, BRCA1, BID, RAD9A, H2AC1, CASP3, RNF8, RIF1, CDC25C, ABL1, ATF2, YAP1, FANCD2

Linked pathways: Apoptosis; mRNA nonsense-mediated decay (NMD); M-Phase progression; Intra-S-phase checkpoint mediated arrest of cell cycle progression; NFkB activation; DNA repair; Cell cycle checkpoint activation; G2/M-phase checkpoint; Damage processing; Cell survival; Cell cycle arrest at G1 & G2
Diagram labels: Legend; Translocation path; Relation to path; Relation to path (intermediate steps not shown); Path to process; Stimulation path; Inhibition path; Intermediate paths not shown; Member of the group; ATM-TRAF6-cIAP1 module; MRN complex; NuA4 complex; ARF-MD2M complex
Notes on components:
- ATR: From Pathway: SPIKE 00003
- KAT5: Q92993 is the catalytic subunit of the NuA4 histone acetyltransferase complex.
Literature for components:
- MCPH1: PMID 12046007, 15199523, 15220350
- TP73: PMID 10203277, 18174154, 9802988, 10362363
- RAD51: PMID 26253028, 20413593, 12205100, 18417535
- BAX: PMID 8358790, 10228148, 11106734, 18948948
- E2F1: PMID 8964493, 7958836, 7969176, 8170954, 7838523, 12717439
- EXO1: PMID 9685493, 10364235, 11809771, 11842105
- KAT5: PMID 16141325, 14966270, 15310756
- TP53BP1: PMID 11331310, 12364621, 17553757, 12447382, 12697768, 12824158
- STK3: PMID 21104395, 21199877, 20212043, 19525978, 16930133, 15618521, 8566796
- RASSF1: PMID 21199877, 18566590, 16510573, 15949439, 14743218, 12024041, 11333291
- SMC3: PMID 11076961, 19907496, 19629043, 23361318
- PRKDC: PMID 9435225, 14734805, 7671312, 7594449
- MRE11: PMID 15064416, 11741547, 9705271, 9651580
- PCNA: PMID 2882507, 2565339, 17115032
- HSF1: PMID 16278218, 11583998, 9121459, 8946918, 11447121
- MDC1: PMID 14695167, 12607003, 15201865, 15377652
- ACTL6A: PMID 14966270
- CHEK1: PMID 18317453, 18510930, 15650047, 15659650, 14988723, 14559997, 12676925, 12676583, 11821419, 9278511
- [Apoptosis]: PMID 14634621, 14561771, 4561027, 15218528
- APAF1: PMID 9267021, 10364241, 11389439, 12149244
- TP53: PMID 4006916, 2946935, 3025664, 8632903
- DCLRE1C: PMID 15936993, 15811628, 15456891, 15574327, 15468306, 15071507, 11336668
- [mRNA nonsense-mediated decay (NMD)]: PMID 21042587, 21149266, 23083810, 23467123
- TRAF6: PMID 12140561, 11057907, 8837778
- TERF2: PMID 9476899, 16166375, 20655466
- UPF1: PMID 11163187, 10999600, 19556969
- CASP9: PMID 9812896, 12782307, 16689829, 17899380
- CDK5: PMID 24235147, 21044075, 20826806, 17611284, 17591690, 20061803
- MDM2: PMID 15315825, 9450543, 10722742
- [Intra-S-phase checkpoint mediated arrest of cell cycle progression]: PMID 23333306
- BLM: PMID 7585968, 9388480, 11916980
- Cohesin: PMID 11076961, 11877376, 16438930, 17102637, 19468298, 19629043
- RAD50: PMID 12384589, 11741547, 10888888, 9651580
- MCPH1: PMID 15220350, 16479174, 22139841, 22154951, 22908299
- RAD52: PMID 21804533, 19338310, 12883740, 12750383, 12370410, 12191481, 17525332, 12379650, 10673031, 7526206, 7774019
- NABP2: PMID 18449195, 19605351, 19683501
- RAD17: PMID 15235112, 15538388, 14500819, 11687627, 11418864, 10208430
- BAK1: PMID 7715730, 7715731, 8521816
- PARP1: PMID 27257257, 23230272, 18172500
- CHEK2: PMID 10097108, 9889122, 15279791, 17715138, 18317453
- TRIM28: PMID 8769649, 17178852, 16862143, 17704056, 20858735
- SMC1A: PMID 11877377, 12199140, 15640246, 18832153, 23638217
- LATS1: PMID 18158288, 15220930, 15122335
- BRCA1: PMID 11836499, 23680151, 20364141, 7545954, 7939630, 12215251, 23200932, 23747889, 23802008, 23519070, 23388117, 22991823, 22522501
- ARF (CDKN2A): PMID 18305112, 15989956, 15567177, 15361825, 14636574, 11314011, 11314038
- ATM: PMID 9735376, 9363685, 8589678, 8665503, 9199932, 7792600, 8521392, 8969240, 9050866
- BID: PMID 16582605, 12207176, 8918887
- RAD9A: PMID 23788429, 20305300
- H2AC1: PMID 22704343, 20493860, 19707781, 18804552, 17622968, 12963833
- [DNA repair]: PMID 22743550, 21737170, 21329706, 20004154, 7488937
- CASP3: PMID 7983002, 15003516, 9045680, 11550094, 11931755, 12576443
- RNF8: PMID 18001824, 21857671, 18001825
- RIF1: PMID 15342490, 15583028, 19483192
- [Cell cycle checkpoint activation]: PMID 20515729, 20006736, 16903208, 21963855, 22083606
- [G2/M-phase checkpoint]: PMID 7606819, 9052673, 17088560
- DNA polymerase delta tetramer: PMID 9518481, 16464007
- CDC25C: PMID 2195549, 12857880, 17097061
- ABL1: PMID 9037071, 11114745, 15686624, 20841568
- ATF2: PMID 22260696, 18677098, 17935492
- YAP1: PMID 25778702, 21364637, 18280240, 17974916
- FANCD2: PMID 19465921, 15650050, 15671039, 15454491, 15377654, 15115758, 15314022, 12086603, 12239151, 11239454
References:
- Moroni MC et al. (2001) Apaf-1 is a transcriptional target for E2F and p53. Nat. Cell Biol.. PMID 11389439
- Luo H et al. (2008) Regulation of intra-S phase checkpoint by ionizing radiation (IR)-dependent and IR-independent phosphorylation of SMC3. J Biol Chem. PMID 18442975
- Chen K et al. (2007) Polymorphic TP53BP1 and TP53 gene interactions associated with risk of squamous cell carcinoma of the head and neck. Clin Cancer Res. PMID 17634560
- Yoshikawa H et al. (1999) Mutational analysis of p73 and p53 in human cancer cell lines. Oncogene. PMID 10362363
- Li L et al. (1999) hRAD17, a structural homolog of the Schizosaccharomyces pombe RAD17 cell cycle checkpoint gene, stimulates p53 accumulation. Oncogene. PMID 10208430
- Slee EA et al. (1999) Ordering the cytochrome c-initiated caspase cascade: hierarchical activation of caspases-2, -3, -6, -7, -8, and -10 in a caspase-9-dependent manner. J Cell Biol. PMID 9922454
- Bitomsky N et al. (2009) Apoptosis and autophagy: Regulation of apoptosis by DNA damage signalling - roles of p53, p73 and HIPK2. FEBS J. PMID 19788416
- Wang SC et al. (2006) Tyrosine phosphorylation controls PCNA function through protein stability. Nat Cell Biol. PMID 17115032
- Kaneko H et al. (1997) BLM (the causative gene of Bloom syndrome) protein translocation into the nucleus by a nuclear localization signal. Biochem Biophys Res Commun. PMID 9388480
- DiTullio RA Jr et al. (2002) 53BP1 functions in an ATM-dependent checkpoint pathway that is constitutively activated in human cancer. Nat Cell Biol. PMID 12447382
- Sedukhina A et al. (2012) [BRCA1 and DNA damage response]. Seikagaku. PMID 22991823
- Oh HJ et al. (2006) Role of the tumor suppressor RASSF1A in Mst1-mediated apoptosis. Cancer Res. PMID 16510573
- Baskaran R et al. (1997) Ataxia telangiectasia mutant protein activates c-Abl tyrosine kinase in response to ionizing radiation. Nature. PMID 9168116
- Tomimatsu N et al. (2009) Distinct roles of ATR and DNA-PKcs in triggering DNA damage responses in ATM-deficient cells. EMBO Rep. PMID 19444312
- Price A (1993) The repair of ionising radiation-induced damage to DNA. Semin Cancer Biol. PMID 8513149
- Silverman J et al. (2004) Human Rif1, ortholog of a yeast telomeric protein, is regulated by ATM and 53BP1 and functions in the S-phase checkpoint. Genes Dev. PMID 15342490
- Lin, WC et al. (2001) Selective induction of E2F1 in response to DNA damage, mediated by ATM-dependent phosphorylation. Genes Dev. PMID 11459832
- Cartron PF et al. (2004) The first alpha helix of Bax plays a necessary role in its ligand-induced activation by the BH3-only proteins Bid and PUMA. Mol Cell. PMID 15574335
- Graves PR et al. (2000) The Chk1 protein kinase and the Cdc25C regulatory pathways are targets of the anticancer agent UCN-01. J Biol Chem. PMID 10681541
- O'Neill E et al. (2004) Role of the kinase MST2 in suppression of apoptosis by the proto-oncogene product Raf-1. Science. PMID 15618521
- Gerlitz G (2010) HMGNs, DNA repair and cancer. Biochim Biophys Acta. PMID 20004154
- Karlsson KH et al. (2007) Extensive ssDNA end formation at DNA double-strand breaks in non-homologous end-joining deficient cells during the S phase. BMC Mol Biol. PMID 17963495
- Oluwagbemiga LA et al. (2012) Seventeen years after BRCA1: what is the BRCA mutation status of the breast cancer patients in Africa? - a systematic review. Springerplus. PMID 23519070
- Rosen EM (2013) BRCA1 in the DNA damage response and at telomeres. Front Genet. PMID 23802008
- Erzgräber G et al. (1992) DNA structures and radiation injury. Adv Space Res. PMID 11537053
- Muris DF et al. (1994) Cloning of human and mouse genes homologous to RAD52, a yeast gene involved in DNA repair and recombination. Mutat Res. PMID 7526206
- Fang S et al. (2000) Mdm2 is a RING finger-dependent ubiquitin protein ligase for itself and p53. J Biol Chem. PMID 10722742
- Swanton E et al. (1999) Human rabaptin-5 is selectively cleaved by caspase-3 during apoptosis. J Biol Chem. PMID 10608812
- Sun Y et al. (2007) DNA damage-induced acetylation of lysine 3016 of ATM activates ATM kinase activity. Mol Cell Biol. PMID 17923702
- Nakamura AJ et al. (2010) The complexity of phosphorylated H2AX foci formation and DNA repair assembly at DNA double-strand breaks. Cell Cycle. PMID 20046100
- Saleh A et al. (1999) Cytochrome c and dATP-mediated oligomerization of Apaf-1 is a prerequisite for procaspase-9 activation. JBC. PMID 10364241
- Bao S et al. (2001) ATR/ATM-mediated phosphorylation of human Rad17 is required for genotoxic stress responses. Nature. PMID 11418864
- Allalunis-Turner J et al. (1997) Intact G2-phase checkpoint in cells of a human cell line lacking DNA-dependent protein kinase activity. Radiat Res. PMID 9052673
- Sadhu K et al. (1990) Human homolog of fission yeast cdc25 mitotic inducer is predominantly expressed in G2. Proc Natl Acad Sci USA. PMID 2195549
- Matsuoka S et al. (2000) Ataxia telangiectasia-mutated phosphorylates Chk2 in vivo and in vitro. Proc Natl Acad Sci USA. PMID 10973490
- Creasy CL et al. (1995) Cloning and characterization of a member of the MST subfamily of Ste20-like kinases. Gene. PMID 8566796
- O'Donovan N et al. (2003) Caspase 3 in breast cancer. Clin cancer Res. PMID 12576443
- Woods WG et al. (1982) Normal repair of gamma radiation-induced single-strand and double-strand DNA breaks in retinoblastoma fibroblasts. Biochim Biophys Acta. PMID 7115720
- Jackson P et al. (1994) Transcriptional regulation of the PCNA promoter by p53. Biochem Biophys Res Commun. PMID 7915517
- Sherr CJ (2006) Divorcing ARF and p53: an unsettled case. Nat Rev Cancer. PMID 16915296
- Taniguchi T et al. (2002) Convergence of the fanconi anemia and ataxia telangiectasia signaling pathways. Cell. PMID 12086603
- Holmberg CI et al. (2001) Phosphorylation of serine 230 promotes inducible transcriptional activity of heat shock factor 1. EMBO J. PMID 11447121
- Renshaw SA et al. (2004) Three novel Bid proteins generated by alternative splicing of the human Bid gene. J Biol Chem. PMID 14583606
- White DE et al. (2006) KAP1, a novel substrate for PIKK family members, colocalizes with numerous damage response factors at DNA lesions. Cancer Res. PMID 17178852
- Bolderson E et al. (2010) Phosphorylation of Exo1 modulates homologous recombination repair of DNA double-strand breaks. Nucleic Acid Res. PMID 20019063
- Pichierri P et al. (2004) The DNA crosslink-induced S-phase checkpoint depends on ATR-CHK1 and ATR-NBS1-FANCD2 pathways. EMBO J. PMID 14988723
- Honda M et al. (2011) Tyrosine phosphorylation enhances RAD52-mediated annealing by modulating its DNA binding. EMBO J. PMID 21804533
- Yavuzer U et al. (1998) DNA end-independent activation of DNA-PK mediated via association with the DNA-binding protein C1D. Genes Dev. PMID 9679063
- Potokar M et al. (2003) Apoptosis triggered redistribution of caspase-9 from cytoplasm to mitochondria. FEBS Lett.. PMID 12782307
- Mu JJ et al. (2007) A proteomic analysis of ataxia telangiectasia-mutated (ATM)/ATM-Rad3-related (ATR) substrates identifies the ubiquitin-proteasome system as a regulator for DNA damage checkpoints. J Biol Chem. PMID 17478428
- Squatrito M et al. (2006) Tip60 in DNA damage response and growth control: many tricks in one HAT. Trends Cell Biol. PMID 16904321
- Jackson AP et al. (2002) Identification of microcephalin, a protein implicated in determining the size of the human brain. Am J Hum Genet. PMID 12046007
- Chen G et al. (1996) The product of the ATM gene is a 370-kDa nuclear phosphoprotein. J Biol Chem. PMID 8969240
- Wang B et al. (2002) 53BP1, a mediator of the DNA damage checkpoint. Science. PMID 12364621
- Morgan MA et al. (2015) Molecular Pathways: Overcoming Radiation Resistance by Targeting DNA Damage Response Pathways. Clin Cancer Res. PMID 26133775
- Poinsignon C et al. (2004) Phosphorylation of Artemis following irradiation-induced DNA damage. Eur J Immunol. PMID 15468306
- Mochan TA et al. (2003) 53BP1 and NFBD1/MDC1-Nbs1 function in parallel interacting pathways activating ataxia-telangiectasia mutated (ATM) in response to DNA damage. Cancer Res. PMID 14695167
- Kitagawa M et al. (1995) Phosphorylation of E2F-1 by cyclin A-cdk2. Oncogene. PMID 7838523
- Post SM et al. (2003) The human checkpoint Rad protein Rad17 is chromatin-associated throughout the cell cycle, localizes to DNA replication sites, and interacts with DNA polymerase epsilon. Nucleic Acids Res. PMID 14500819
- Thompson LH (2012) Recognition, signaling, and repair of DNA double-strand breaks produced by ionizing radiation in mammalian cells: the molecular choreography. Mutat Res. PMID 22743550
- Van der Schans GP et al. (1983) DNA strand break and rejoining in cultured human fibroblasts exposed to fast neutrons or gamma rays. Int J Radiat Biol Relat Stud Phys Chem Med. PMID 6602790
- Genschel J et al. (2003) Mechanism of 5'-directed excision in human mismatch repair. Mol Cell. PMID 14636568
- Matsuoka S et al. (1998) Linkage of ATM to cell cycle regulation by the Chk2 protein kinase. Science. PMID 9836640
- Yarden RI et al. (2002) BRCA1 regulates the G2/M checkpoint by activating Chk1 kinase upon DNA damage. Nat Genet. PMID 11836499
- Kitao H et al. (2002) Regulation of ionizing radiation-induced Rad52 nuclear foci formation by c-Abl-mediated phosphorylation. J Biol Chem. PMID 12379650
- Zhao L et al. (2003) Cyclin G1 has growth inhibitory activity linked to the ARF-Mdm2-p53 and pRb tumor suppressor pathways. Mol Cancer Res. PMID 12556559
- Song MS et al. (2004) The tumour suppressor RASSF1A regulates mitosis by inhibiting the APC-Cdc20 complex. Nat Cell Biol. PMID 14743218
- Kelman Z (1997) PCNA: structure, functions and interactions. Oncogene. PMID 9038370
- Riballo E et al. (2004) A pathway of double-strand break rejoining dependent upon ATM, Artemis, and proteins locating to gamma-H2AX foci. Mol Cell. PMID 15574327
- Falck J et al. (2001) The ATM-Chk2-Cdc25A checkpoint pathway guards against radioresistant DNA synthesis. Nature. PMID 11298456
- Inoue K et al. (2016) Aberrant splicing of the DMP1-ARF-MDM2-p53 pathway in cancer. Int J Cancer. PMID 26802432
- Li P et al. (1997) Cytochrome c and dATP-dependent formation of Apaf-1/caspase-9 complex initiates an apoptotic protease cascade. Cell. PMID 9390557
- Riches LC et al. (2008) Early events in the mammalian response to DNA double-strand breaks. Mutagenesis. PMID 18644834
- Bouligand J et al. (2010) Familial glucocorticoid receptor haploinsufficiency by non-sense mediated mRNA decay, adrenal hyperplasia and apparent mineralocorticoid excess. PLoS One. PMID 21042587
- Müller B et al. (2007) DNA-activated protein kinase functions in a newly observed S phase checkpoint that links histone mRNA abundance with DNA replication. J Cell Biol. PMID 18158334
- Lamb, P et al. (1986) Characterization of the human p53 gene. Mol Cell Biol. PMID 2946935
- Wang K et al. (1996) BID: a novel BH3 domain-only death aponist. Genes Dev.. PMID 8918887
- Zhu XD et al. (2000) Cell-cycle-regulated association of RAD50/MRE11/NBS1 with TRF2 and human telomeres. Nat Genet. PMID 10888888
- Chini CC et al. (2003) Human claspin is required for replication checkpoint control. J Biol Chem. PMID 12766152
- Ma Y et al. (2005) The Artemis:DNA-PKcs endonuclease cleaves DNA loops, flaps, and gaps. DNA Repair (Amst). PMID 15936993
- Iida S et al. (2004) Tumor suppressor WARTS ensures genomic integrity by regulating both mitotic progression and G1 tetraploidy checkpoint function. Oncogene. PMID 15122335